Organism: Pichia membranifaciens NRRL Y-2026. Proteins placed by automatic annotation (unreviewed entries).

Other members. Genes: PICMEDRAFT_14157 (A0A1E3NR64)

Pathway: selenocysteinyl-tRNA(Sec) biosynthesis (aminoacyl-trna biosynthesis) in Pichia membranifaciens NRRL Y-2026.
